# Phenylalanine, tyrosine and tryptophan biosynthesis - Pandoraea apista
KEGG pathway papi00400
Organism: Pandoraea apista (Prokaryotes > Bacteria > Betaproteobacteria > Pandoraea)
The steps and any description are KEGG's general ones. This genome's genes are matched to them by orthology.
Class: Metabolism > Amino acid metabolism

[Shikimate pathway, phosphoenolpyruvate + erythrose-4P => chorismate (module M00022, complete in this genome)]
(1) Phosphoenolpyruvate + D-Erythrose 4-phosphate => 2-Dehydro-3-deoxy-D-arabino-heptonate 7-phosphate. Phosphoenolpyruvate + D-Erythrose 4-phosphate + H2O <=> 2-Dehydro-3-deoxy-D-arabino-heptonate 7-phosphate + Orthophosphate (R01826, EC 2.5.1.54). Catalysed by 3-deoxy-7-phosphoheptulonate synthase: SG18_03790.
(2) 2-Dehydro-3-deoxy-D-arabino-heptonate 7-phosphate => 3-Dehydroquinate. 2-Dehydro-3-deoxy-D-arabino-heptonate 7-phosphate <=> 3-Dehydroquinate + Orthophosphate (R03083, EC 4.2.3.4). Catalysed by 3-dehydroquinate synthase: SG18_07070.
(3) 3-Dehydroquinate <=> 3-Dehydroshikimate. 3-Dehydroquinate <=> 3-Dehydroshikimate + H2O (R03084, EC 4.2.1.10). Catalysed by 3-dehydroquinate dehydratase II: SG18_05850.
(4) 3-Dehydroshikimate <=> Shikimate. Shikimate + NADP+ <=> 3-Dehydroshikimate + NADPH + H+ (R02413, EC 1.1.1.25). Catalysed by shikimate dehydrogenase: aroE (SG18_05810).
(5) Shikimate => Shikimate 3-phosphate. ATP + Shikimate <=> ADP + Shikimate 3-phosphate (R02412, EC 2.7.1.71). Catalysed by shikimate kinase: SG18_07075.
(6) Shikimate 3-phosphate <=> 5-O-(1-Carboxyvinyl)-3-phosphoshikimate. Phosphoenolpyruvate + Shikimate 3-phosphate <=> Orthophosphate + 5-O-(1-Carboxyvinyl)-3-phosphoshikimate (R03460, EC 2.5.1.19). Catalysed by 3-phosphoshikimate 1-carboxyvinyltransferase: SG18_15095.
(7) 5-O-(1-Carboxyvinyl)-3-phosphoshikimate => Chorismate. 5-O-(1-Carboxyvinyl)-3-phosphoshikimate <=> Chorismate + Orthophosphate (R01714, EC 4.2.3.5). Catalysed by chorismate synthase: SG18_22825.

[Tryptophan biosynthesis, chorismate => tryptophan (module M00023, complete in this genome)]
(1) Chorismate => Anthranilate. Chorismate + Ammonia <=> Anthranilate + Pyruvate + H2O (R00985, EC 4.1.3.27). Catalysed by anthranilate synthase component I: SG18_06245; anthranilate synthase component II: SG18_06300. Alternatively: Chorismate + L-Glutamine <=> Anthranilate + Pyruvate + L-Glutamate (R00986, EC 4.1.3.27). Catalysed by anthranilate synthase component I: SG18_06245; anthranilate synthase component II: SG18_06300.
(2) Anthranilate <=> N-(5-Phospho-D-ribosyl)anthranilate. N-(5-Phospho-D-ribosyl)anthranilate + Diphosphate <=> Anthranilate + 5-Phospho-alpha-D-ribose 1-diphosphate (R01073, EC 2.4.2.18). Catalysed by anthranilate phosphoribosyltransferase: trpD (SG18_06305).
(3) N-(5-Phospho-D-ribosyl)anthranilate <=> 1-(2-Carboxyphenylamino)-1-deoxy-D-ribulose 5-phosphate (R03509, EC 5.3.1.24). Catalysed by phosphoribosylanthranilate isomerase: SG18_16980.
(4) 1-(2-Carboxyphenylamino)-1-deoxy-D-ribulose 5-phosphate <=> Indoleglycerol phosphate. 1-(2-Carboxyphenylamino)-1-deoxy-D-ribulose 5-phosphate <=> Indoleglycerol phosphate + CO2 + H2O (R03508, EC 4.1.1.48). Catalysed by indole-3-glycerol phosphate synthase: trpC (SG18_06310).
(5) Indoleglycerol phosphate <=> L-Tryptophan. L-Serine + Indoleglycerol phosphate <=> L-Tryptophan + D-Glyceraldehyde 3-phosphate + H2O (R02722, EC 4.2.1.20). Catalysed by tryptophan synthase alpha chain: SG18_16995; tryptophan synthase beta chain: SG18_16985.

[Phenylalanine biosynthesis, chorismate => phenylpyruvate => phenylalanine (module M00024, complete in this genome)]
(1) Chorismate <=> Prephenate (R01715, EC 5.4.99.5). Catalysed by chorismate mutase: SG18_27450; chorismate mutase / prephenate dehydratase: SG18_15085.
(2) Prephenate => Phenylpyruvate. Prephenate <=> Phenylpyruvate + H2O + CO2 (R01373, EC 4.2.1.51, 4.2.1.91). Catalysed by cyclohexadienyl dehydratase: SG18_08055; chorismate mutase / prephenate dehydratase: SG18_15085.
(3) Phenylpyruvate <=> L-Phenylalanine. L-Phenylalanine + 2-Oxoglutarate <=> Phenylpyruvate + L-Glutamate (R00694, EC 2.6.1.57, 2.6.1.9). Catalysed by histidinol-phosphate aminotransferase: SG18_06910, SG18_17030; aromatic-amino-acid transaminase: SG18_07370, SG18_12285, SG18_16420.

[Tyrosine biosynthesis, chorismate => HPP => tyrosine (module M00025, complete in this genome)]
(1) Chorismate <=> Prephenate. Reaction R01715 (SG18_27450, SG18_15085), as in step 1 of module M00024.
(2) Prephenate <=> 3-(4-Hydroxyphenyl)pyruvate. Prephenate + NAD+ <=> 3-(4-Hydroxyphenyl)pyruvate + CO2 + NADH + H+ (R01728, EC 1.3.1.12). Catalysed by prephenate dehydrogenase: SG18_15090.
(3) 3-(4-Hydroxyphenyl)pyruvate <=> L-Tyrosine. L-Tyrosine + 2-Oxoglutarate <=> 3-(4-Hydroxyphenyl)pyruvate + L-Glutamate (R00734, EC 2.6.1.57, 2.6.1.9). Catalysed by histidinol-phosphate aminotransferase: SG18_06910, SG18_17030; aromatic-amino-acid transaminase: SG18_07370, SG18_12285, SG18_16420.

[Further reactions]
Prephenate => L-Arogenate. Oxaloacetate + L-Arogenate <=> L-Aspartate + Prephenate (R01731, EC 2.6.1.57). Catalysed by aromatic-amino-acid transaminase: SG18_07370, SG18_12285, SG18_16420.
L-Arogenate => L-Phenylalanine. L-Arogenate <=> L-Phenylalanine + H2O + CO2 (R00691, EC 4.2.1.51, 4.2.1.91). Catalysed by cyclohexadienyl dehydratase: SG18_08055; chorismate mutase / prephenate dehydratase: SG18_15085.
Indoleglycerol phosphate <=> Indole. Indoleglycerol phosphate <=> Indole + D-Glyceraldehyde 3-phosphate (R02340, EC 4.2.1.20). Catalysed by tryptophan synthase alpha chain: SG18_16995; tryptophan synthase beta chain: SG18_16985.
Indole => L-Tryptophan. L-Serine + Indole <=> L-Tryptophan + H2O (R00674, EC 4.2.1.20). Catalysed by tryptophan synthase alpha chain: SG18_16995; tryptophan synthase beta chain: SG18_16985.
L-Phenylalanine => L-Tyrosine. Tetrahydrobiopterin + L-Phenylalanine + Oxygen <=> Dihydrobiopterin + L-Tyrosine + H2O (R01795, EC 1.14.16.1). Catalysed by phenylalanine-4-hydroxylase: SG18_08855.

[Modules complete in this genome]
Shikimate pathway, phosphoenolpyruvate + erythrose-4P => chorismate (M00022)
Tryptophan biosynthesis, chorismate => tryptophan (M00023)
Phenylalanine biosynthesis, chorismate => phenylpyruvate => phenylalanine (M00024)
Tyrosine biosynthesis, chorismate => HPP => tyrosine (M00025)
